# RNA polymerase - Clostridium autoethanogenum
KEGG pathway cah03020
Organism: Clostridium autoethanogenum (Prokaryotes > Bacteria > Clostridia > Clostridium)
Projected from a reference pathway through KEGG orthologs, so not all of it need apply to this organism.
Class: Genetic Information Processing > Transcription

## Genes
  rpoB (CAETHG_1955): DNA-directed RNA polymerase subunit beta [K03043; EC 2.7.7.6]
  rpoC (CAETHG_1954): DNA-directed RNA polymerase subunit beta' [K03046; EC 2.7.7.6]
  CAETHG_1920: DNA-directed RNA polymerase subunit alpha [K03040; EC 2.7.7.6]
  rpoZ (CAETHG_3335): DNA-directed RNA polymerase subunit omega [K03060; EC 2.7.7.6]
